Organism: Phenylobacterium zucineum HLK1. Proteins placed by automatic annotation (unreviewed entries).

Member: fructose-bisphosphate aldolase (EC 4.1.2.13). Genes: fbaA (PHZ_c3193, B4RAK4)
  beta-D-fructose 1,6-bisphosphate = D-glyceraldehyde 3-phosphate + dihydroxyacetone phosphate [RHEA:14729]

Pathway: Calvin cycle (carbohydrate biosynthesis) in Phenylobacterium zucineum HLK1.
